Organism: Tripterygium wilfordii
Source: MapMan bin assignment (PLAZA 5.0)

Genes assigned to this bin (3):
- TWI14G1111
- TWI59G0046
- TWI23G1318

MapMan bin: Protein biosynthesis > ribosome biogenesis > small ribosomal subunit (SSU) > SSU proteome > component RPSa
Identifier: 17.1.3.1.1
Parent bin: Protein biosynthesis > ribosome biogenesis > small ribosomal subunit (SSU) > SSU proteome
